Organism: Brachypodium distachyon
Source: PlantRegMap
Method: promoter motif matches that lie in conserved elements or pass the FunTFBS conservation filter

Targets with a functional binding site (FunTFBS) (105):
Bradi1g03160, Bradi1g09170, Bradi1g20770, Bradi1g24080, Bradi1g25215, Bradi1g25370, Bradi1g30710, Bradi1g31570, Bradi1g34838, Bradi1g41770, Bradi1g45170, Bradi1g47350, Bradi1g50130, Bradi1g50250, Bradi1g52187, Bradi1g54250, Bradi1g55180, Bradi1g55230, Bradi1g58702, Bradi1g59650, Bradi1g60882, Bradi1g63290, Bradi1g65700, Bradi1g69710, Bradi1g72086,
Bradi1g72650, Bradi1g72660, Bradi1g75595, Bradi1g76340, Bradi1g77610, Bradi1g78040, Bradi1g78167, Bradi2g02600, Bradi2g05420, Bradi2g05430, Bradi2g05770, Bradi2g12427, Bradi2g14400, Bradi2g18330, Bradi2g20030, Bradi2g22893, Bradi2g25400, Bradi2g25600, Bradi2g26216, Bradi2g26280, Bradi2g29960, Bradi2g38590, Bradi2g42190, Bradi2g43362, Bradi2g43851,
Bradi2g43854, Bradi2g52385, Bradi2g56240, Bradi2g56250, Bradi2g57608, Bradi2g61240, Bradi3g04630, Bradi3g04640, Bradi3g11583, Bradi3g14000, Bradi3g19620, Bradi3g19830, Bradi3g32690, Bradi3g39050, Bradi3g40630, Bradi3g42190, Bradi3g50670, Bradi3g54210, Bradi3g55780, Bradi3g55790, Bradi3g59290, Bradi3g60352, Bradi4g01290, Bradi4g02521, Bradi4g02690,
Bradi4g02700, Bradi4g02740, Bradi4g03500, Bradi4g03520, Bradi4g10710, Bradi4g13740, Bradi4g13750, Bradi4g20101, Bradi4g22862, Bradi4g28850, Bradi4g28860, Bradi4g32110, Bradi4g32751, Bradi4g36160, Bradi4g37980, Bradi4g38200, Bradi4g38210, Bradi4g43061, Bradi5g01180, Bradi5g01546, Bradi5g04630, Bradi5g05228, Bradi5g06447, Bradi5g08200, Bradi5g14640,
Bradi5g19600, Bradi5g20780, Bradi5g21060, Bradi5g24690, Bradi5g25720

Targets with a motif in a conserved element (97):
Bradi2g46230, Bradi5g25810, Bradi5g22770, Bradi2g33242, Bradi4g41770, Bradi3g54865, Bradi3g10820, Bradi2g59335, Bradi2g32660, Bradi1g39194, Bradi5g25278, Bradi4g01945, Bradi1g35790, Bradi5g25270, Bradi1g20480, Bradi2g31980, Bradi1g43430, Bradi2g25710, Bradi1g29680, Bradi2g08817, Bradi1g22175, Bradi1g33430, Bradi2g43040, Bradi1g21740, Bradi2g34000,
Bradi4g34150, Bradi3g14490, Bradi5g15360, Bradi2g50270, Bradi2g17272, Bradi1g57910, Bradi2g40660, Bradi3g52180, Bradi2g03680, Bradi1g03900, Bradi1g34331, Bradi3g47960, Bradi1g76217, Bradi1g64391, Bradi3g42320, Bradi1g66610, Bradi1g18980, Bradi2g57730, Bradi4g34140, Bradi4g19100, Bradi2g21290, Bradi2g14840, Bradi2g21051, Bradi1g64395, Bradi1g09960,
Bradi1g66360, Bradi1g56990, Bradi1g31196, Bradi4g35670, Bradi2g40670, Bradi1g69900, Bradi2g17860, Bradi2g61215, Bradi4g27490, Bradi1g37562, Bradi3g40170, Bradi3g39910, Bradi4g27430, Bradi4g42167, Bradi1g55370, Bradi1g26945, Bradi2g01360, Bradi3g59510, Bradi2g60780, Bradi1g37876, Bradi1g17820, Bradi4g31550, Bradi3g56290, Bradi1g59020, Bradi2g02950,
Bradi1g17510, Bradi2g22750, Bradi4g08720, Bradi4g04040, Bradi2g49912, Bradi4g31970, Bradi2g57732, Bradi2g01827, Bradi1g65540, Bradi1g43280, Bradi2g33995, Bradi2g02900, Bradi4g01320, Bradi4g02390, Bradi4g20520, Bradi4g03477, Bradi1g65910, Bradi4g45150, Bradi1g07190, Bradi2g43830, Bradi1g77087, Bradi2g10840

Regulon: Bradi3g59320 targets
